A KEGG organism pathway
Organism: Catenovulum adriaticum (Prokaryotes > Bacteria > other Gammaproteobacteria > Catenovulum)
Derived from the reference map by orthology, which does not show that the pathway is active here.

Reaction sequence 1 (genes listed for only part of it)
(1) D-Mannose => D-Mannose 6-phosphate. Reaction R01326. No gene is listed for this step.
(2) D-Mannose 6-phosphate <=> D-Mannose 1-phosphate (R01818, EC 5.4.2.8). Catalysed by phosphomannomutase: OLW01_09215; phosphomannomutase / phosphoglucomutase: OLW01_01920.
(3) D-Mannose 1-phosphate => GDP-mannose. GTP + D-Mannose 1-phosphate <=> Diphosphate + GDP-mannose (R00885, EC 2.7.7.13). Catalysed by mannose-1-phosphate guanylyltransferase: OLW01_10650, OLW01_09270.

Further reactions
  D-Fructose => D-Fructose 6-phosphate. ATP + D-Fructose <=> ADP + D-Fructose 6-phosphate (R00760, EC 2.7.1.4). Catalysed by fructokinase: OLW01_14730.
  D-Fructose 1,6-bisphosphate => D-Fructose 6-phosphate. D-Fructose 1,6-bisphosphate + H2O <=> D-Fructose 6-phosphate + Orthophosphate (R00762, EC 3.1.3.11). Catalysed by fructose-1,6-bisphosphatase I: OLW01_14955, OLW01_17845.
  D-Fructose 1,6-bisphosphate <=> D-Glyceraldehyde 3-phosphate. D-Fructose 1,6-bisphosphate <=> Glycerone phosphate + D-Glyceraldehyde 3-phosphate (R01068, EC 4.1.2.13). Catalysed by fructose-bisphosphate aldolase, class II: fbaA (OLW01_14960), fbaA (OLW01_17850).
  D-Glyceraldehyde 3-phosphate <=> Glycerone phosphate (R01015, EC 5.3.1.1). Catalysed by triosephosphate isomerase (TIM): tpiA (OLW01_14685), tpiA (OLW01_16015), tpiA (OLW01_17855), tpiA (OLW01_03210).
  D-Fructose 1-phosphate <=> Glycerone phosphate + D-Glyceraldehyde (R02568, EC 4.1.2.13). Catalysed by fructose-bisphosphate aldolase, class II: fbaA.
  Fructan => D-Fructose. Fructan(n+1) + H2O <=> D-Fructose + Fructan(n) (R00879, EC 3.2.1.80). Catalysed by fructan beta-fructosidase: OLW01_14615.
  L-Rhamnose <=> L-Rhamnulose (R02437, EC 5.3.1.14). Catalysed by L-rhamnose isomerase / sugar isomerase: rhaI (OLW01_14155).
  alpha-D-Glucose <=> D-Fructose (R00878, EC 5.3.1.5). Catalysed by xylose isomerase: xylA (OLW01_08050).
  D-Allose 6-phosphate <=> D-Allulose 6-phosphate (R09030, EC 5.3.1.6). Catalysed by ribose 5-phosphate isomerase B: OLW01_17405.
  L-Fucono-1,5-lactone => L-Fuconate. L-Fucono-1,5-lactone + H2O <=> L-Fuconate (R10689, EC 3.1.1.120). Catalysed by L-fucono-1,5-lactonase: OLW01_16735.
  Mannitol <=> D-Fructose. Mannitol + NAD+ <=> D-Fructose + NADH + H+ (R00868, EC 1.1.1.67). Catalysed by mannitol 2-dehydrogenase: OLW01_18235.

The pathway described above: Fructose and mannose metabolism - Catenovulum adriaticum
KEGG pathway catt00051
Class: Metabolism > Carbohydrate metabolism
